7,8-dihydroneopterin triphosphate biosynthesis in Streptomyces violaceoruber

Class: Cofactor biosynthesis. Proteins placed by automatic annotation (unreviewed entries).

Sub-pathway: 7,8-dihydroneopterin triphosphate from GTP
Step 1 of 1: GTP cyclohydrolase I (EC 3.5.4.16). Genes: folE (B1H20_19715, A0A1V0UEE6), B1H20_22625 (A0A1V0UF53)
  GTP + H2O = 7,8-dihydroneopterin 3'-triphosphate + formate + H(+) [RHEA:17473]
